Beta-alanine biosynthesis in Trema andersonii

Class: Amino-acid biosynthesis. Proteins placed by automatic annotation (unreviewed entries).

Other members. Genes: PanWU01x14_014090 (A0A2P5E183)
